Glucosinolate biosynthesis in Drosophila grimshawi
Subsystem of Path2Models BMID000000141261, a genome-scale metabolic model of Drosophila grimshawi. It holds 3 reactions and 1 gene.
The model assigns no subsystems; reactions are grouped by the KEGG pathway of their KEGG reaction, so a group may be only a fragment of its pathway. Arrows are two-way because the pipeline did not curate directions.

reaction | equation | compartment | EC | gene rule | PMID
L-Valine:2-oxoglutarate aminotransferase | 3-methyl-2-oxobutanoate + L-glutamate ⇌ L-valine zwitterion + 2-oxoglutarate | intracellular | 2.6.1.42, 2.6.1.6 | Bcat [Dgri_GH24496] | -
L-Isoleucine:2-oxoglutarate aminotransferase | 2-oxoglutarate + L-isoleucine zwitterion ⇌ (S)-3-methyl-2-oxovalerate + L-glutamate | intracellular | 2.6.1.42, 2.6.1.67 | Bcat [Dgri_GH24496] | -
L-Leucine:2-oxoglutarate aminotransferase | 4-methyl-2-oxopentanoate + L-glutamate ⇌ L-leucine zwitterion + 2-oxoglutarate | intracellular | 2.6.1.42, 2.6.1.6, 2.6.1.67 | Bcat [Dgri_GH24496] | -